Methylglyoxal degradation in Candidatus Fukatsuia symbiotica

Class: Secondary metabolite metabolism. Proteins placed by automatic annotation (unreviewed entries).

Sub-pathway: (R)-lactate from methylglyoxal
Step 2 of 2: hydroxyacylglutathione hydrolase (EC 3.1.2.6). Genes: gloB (CCS41_00190, A0A2Y9CKA5)
  an S-(2-hydroxyacyl)glutathione + H2O = a 2-hydroxy carboxylate + glutathione + H(+) [RHEA:21864]
